MapMan bin: Cytoskeleton organisation > microfilament network > myosin microfilament-based motor protein activities
Species: Triticum turgidum
Database: MapMan bin assignment (PLAZA 5.0)
Identifier: 20.2.4
Parent bin: Cytoskeleton organisation > microfilament network
Child terms with annotated genes: Cytoskeleton organisation > microfilament network > myosin microfilament-based motor protein activities > class XI myosin (18); Cytoskeleton organisation > microfilament network > myosin microfilament-based motor protein activities > class VIII myosin (4); Cytoskeleton organisation > microfilament network > myosin microfilament-based motor protein activities > myosin receptor (MyoB) (11); Cytoskeleton organisation > microfilament network > myosin microfilament-based motor protein activities > myosin adaptor protein (MadA) (8); Cytoskeleton organisation > microfilament network > myosin microfilament-based motor protein activities > myosin adaptor protein (MadB) (7)

Cytoskeleton organisation > microfilament network > myosin microfilament-based motor protein activities > class XI myosin (18):
TRITD1Av1G107570, TRITD1Av1G204150, TRITD1Bv1G107310, TRITD1Bv1G197610, TRITD3Av1G133700, TRITD3Av1G166790, TRITD3Bv1G122250, TRITD3Bv1G145170, TRITD4Av1G206080, TRITD5Av1G203340, TRITD5Bv1G198960, TRITD5Bv1G252470, TRITD6Av1G201690, TRITD6Av1G219530, TRITD6Bv1G196760, TRITD6Bv1G219390, TRITD7Av1G062320, TRITD7Bv1G039110

Cytoskeleton organisation > microfilament network > myosin microfilament-based motor protein activities > class VIII myosin (4):
TRITD1Av1G104720, TRITD1Bv1G105630, TRITD2Av1G076270, TRITD2Bv1G085010

Cytoskeleton organisation > microfilament network > myosin microfilament-based motor protein activities > myosin receptor (MyoB) (11):
TRITD3Bv1G181640, TRITD5Av1G220730, TRITD4Bv1G132390, TRITD3Av1G198160, TRITD1Bv1G082260, TRITD5Bv1G218520, TRITD4Av1G007580, TRITD4Av1G193710, TRITD4Bv1G012700, TRITD4Av1G038230, TRITD4Bv1G166710

Cytoskeleton organisation > microfilament network > myosin microfilament-based motor protein activities > myosin adaptor protein (MadA) (8):
TRITD1Av1G062180, TRITD1Bv1G069650, TRITD1Bv1G170830, TRITD2Bv1G019940, TRITD4Bv1G050440, TRITD4Av1G154050, TRITD1Av1G183200, TRITD2Av1G015150

Cytoskeleton organisation > microfilament network > myosin microfilament-based motor protein activities > myosin adaptor protein (MadB) (7):
TRITD5Bv1G098620, TRITD5Av1G119080, TRITD5Av1G123500, TRITD5Bv1G185980, TRITD5Av1G122440, TRITD5Bv1G100540, TRITD5Bv1G101890
